A KEGG organism pathway
Organism: Thiobacillus denitrificans (Prokaryotes > Bacteria > Betaproteobacteria > Thiobacillus)
Projected from a reference pathway through KEGG orthologs, so not all of it need apply to this organism.

Reactions:
* L-Tyrosine => L-Tyrosyl-tRNA(Tyr). ATP + L-Tyrosine + tRNA(Tyr) <=> AMP + Diphosphate + L-Tyrosyl-tRNA(Tyr) (R02918, EC 6.1.1.1). Catalysed by tyrosyl-tRNA synthetase: Tbd_0459.
* L-Alanine => L-Alanyl-tRNA. ATP + L-Alanine + tRNA(Ala) <=> AMP + Diphosphate + L-Alanyl-tRNA (R03038, EC 6.1.1.7). Catalysed by alanyl-tRNA synthetase: Tbd_0553.
* L-Arginine => L-Arginyl-tRNA(Arg). ATP + L-Arginine + tRNA(Arg) <=> AMP + Diphosphate + L-Arginyl-tRNA(Arg) (R03646, EC 6.1.1.19). Catalysed by arginyl-tRNA synthetase: Tbd_2782.
* L-Asparaginyl-tRNA(Asn) => L-Aspartyl-tRNA(Asn). L-Asparaginyl-tRNA(Asn) + L-Glutamate + Orthophosphate + ADP <=> L-Aspartyl-tRNA(Asn) + L-Glutamine + ATP + H2O (R04212, EC 6.3.5.6). Catalysed by aspartyl-tRNA(Asn)/glutamyl-tRNA(Gln) amidotransferase subunit A: Tbd_0258; aspartyl-tRNA(Asn)/glutamyl-tRNA(Gln) amidotransferase subunit B: Tbd_0257; aspartyl-tRNA(Asn)/glutamyl-tRNA(Gln) amidotransferase subunit C: Tbd_0259.
* L-Cysteine => L-Cysteinyl-tRNA(Cys). ATP + L-Cysteine + tRNA(Cys) <=> AMP + Diphosphate + L-Cysteinyl-tRNA(Cys) (R03650, EC 6.1.1.16). Catalysed by cysteinyl-tRNA synthetase: Tbd_1902.
* L-Glutamine => Glutaminyl-tRNA. ATP + L-Glutamine + tRNA(Gln) <=> AMP + Diphosphate + Glutaminyl-tRNA (R03652, EC 6.1.1.18). Catalysed by glutaminyl-tRNA synthetase: Tbd_0850.
* Glutaminyl-tRNA => L-Glutamyl-tRNA(Gln). Glutaminyl-tRNA + L-Glutamate + Orthophosphate + ADP <=> L-Glutamyl-tRNA(Gln) + L-Glutamine + ATP + H2O (R03905, EC 6.3.5.7). Catalysed by aspartyl-tRNA(Asn)/glutamyl-tRNA(Gln) amidotransferase subunit A: Tbd_0258; aspartyl-tRNA(Asn)/glutamyl-tRNA(Gln) amidotransferase subunit B: Tbd_0257; aspartyl-tRNA(Asn)/glutamyl-tRNA(Gln) amidotransferase subunit C: Tbd_0259.
* Glycine => Glycyl-tRNA(Gly). ATP + Glycine + tRNA(Gly) <=> AMP + Diphosphate + Glycyl-tRNA(Gly) (R03654, EC 6.1.1.14). Catalysed by glycyl-tRNA synthetase alpha chain: Tbd_2348; glycyl-tRNA synthetase beta chain: Tbd_2347.
* L-Histidine => L-Histidyl-tRNA(His). ATP + L-Histidine + tRNA(His) <=> AMP + Diphosphate + L-Histidyl-tRNA(His) (R03655, EC 6.1.1.21). Catalysed by histidyl-tRNA synthetase: Tbd_0595.
* L-Isoleucine => L-Isoleucyl-tRNA(Ile). ATP + L-Isoleucine + tRNA(Ile) <=> AMP + Diphosphate + L-Isoleucyl-tRNA(Ile) (R03656, EC 6.1.1.5). Catalysed by isoleucyl-tRNA synthetase: Tbd_1857.
* L-Leucine => L-Leucyl-tRNA. ATP + L-Leucine + tRNA(Leu) <=> AMP + Diphosphate + L-Leucyl-tRNA (R03657, EC 6.1.1.4). Catalysed by leucyl-tRNA synthetase: Tbd_2445.
* L-Lysine => L-Lysyl-tRNA. ATP + L-Lysine + tRNA(Lys) <=> AMP + Diphosphate + L-Lysyl-tRNA (R03658, EC 6.1.1.6). Catalysed by lysyl-tRNA synthetase, class II: Tbd_0893.
* L-Methionine => L-Methionyl-tRNA. ATP + L-Methionine + tRNA(Met) <=> AMP + Diphosphate + L-Methionyl-tRNA (R03659, EC 6.1.1.10). Catalysed by methionyl-tRNA synthetase: Tbd_0860.
* L-Methionyl-tRNA + 10-Formyltetrahydrofolate <=> Tetrahydrofolate + N-Formylmethionyl-tRNA (R03940, EC 2.1.2.9). Catalysed by methionyl-tRNA formyltransferase: Tbd_0015.
* L-Phenylalanine => L-Phenylalanyl-tRNA(Phe). ATP + L-Phenylalanine + tRNA(Phe) <=> AMP + Diphosphate + L-Phenylalanyl-tRNA(Phe) (R03660, EC 6.1.1.20). Catalysed by phenylalanyl-tRNA synthetase alpha chain: Tbd_1011; phenylalanyl-tRNA synthetase beta chain: Tbd_1012.
* L-Proline => L-Prolyl-tRNA(Pro). ATP + L-Proline + tRNA(Pro) <=> AMP + Diphosphate + L-Prolyl-tRNA(Pro) (R03661, EC 6.1.1.15). Catalysed by prolyl-tRNA synthetase: Tbd_2112.
* L-Serine => L-Seryl-tRNA(Ser). ATP + L-Serine + tRNA(Ser) <=> AMP + Diphosphate + L-Seryl-tRNA(Ser) (R03662, EC 6.1.1.11). Catalysed by seryl-tRNA synthetase: Tbd_1229.
* L-Threonine => L-Threonyl-tRNA(Thr). ATP + L-Threonine + tRNA(Thr) <=> AMP + Diphosphate + L-Threonyl-tRNA(Thr) (R03663, EC 6.1.1.3). Catalysed by threonyl-tRNA synthetase: Tbd_1007.
* L-Tryptophan => L-Tryptophanyl-tRNA(Trp). ATP + L-Tryptophan + tRNA(Trp) <=> AMP + Diphosphate + L-Tryptophanyl-tRNA(Trp) (R03664, EC 6.1.1.2). Catalysed by tryptophanyl-tRNA synthetase: Tbd_1525.
* L-Valine => L-Valyl-tRNA(Val). ATP + L-Valine + tRNA(Val) <=> AMP + Diphosphate + L-Valyl-tRNA(Val) (R03665, EC 6.1.1.9). Catalysed by valyl-tRNA synthetase: Tbd_0577.
* L-Aspartate => L-Aspartyl-tRNA(Asp). tRNA(Asp) + L-Aspartate + ATP <=> L-Aspartyl-tRNA(Asp) + Diphosphate + AMP (R05577, EC 6.1.1.12). Catalysed by aspartyl-tRNA synthetase: Tbd_0442.
* L-Glutamate => L-Glutamyl-tRNA(Glu). tRNA(Glu) + L-Glutamate + ATP <=> L-Glutamyl-tRNA(Glu) + Diphosphate + AMP (R05578, EC 6.1.1.17). Catalysed by glutamyl-tRNA synthetase: Tbd_1734.
* L-Serine => L-Seryl-tRNA(Sec). ATP + L-Serine + tRNA(Sec) <=> AMP + Diphosphate + L-Seryl-tRNA(Sec) (R08218, EC 6.1.1.11). Catalysed by seryl-tRNA synthetase: Tbd_1229.

Other genes on the map:
* Tbd_R0011: tRNA-Ala [K14218]
* Tbd_R0039: tRNA-Ala [K14218]
* Tbd_R0044: tRNA-Ala [K14218]
* Tbd_R0052: tRNA-Ala [K14218]
* Tbd_R0003: tRNA-Arg [K14219]
* Tbd_R0017: tRNA-Arg [K14219]
* Tbd_R0024: tRNA-Arg [K14219]
* Tbd_R0046: tRNA-Arg [K14219]
* Tbd_R0031: tRNA-Asn [K14220]
* Tbd_R0032: tRNA-Asp [K14221]
* Tbd_R0020: tRNA-Cys [K14222]
* Tbd_R0004: tRNA-Gln [K14223]
* Tbd_R0045: tRNA-Glu [K14224]
* Tbd_R0006: tRNA-Gly [K14225]
* Tbd_R0021: tRNA-Gly [K14225]
* Tbd_R0048: tRNA-Gly [K14225]
* Tbd_R0016: tRNA-His [K14226]
* Tbd_R0010: tRNA-Ile [K14227]
* Tbd_R0040: tRNA-Ile [K14227]
* Tbd_R0015: tRNA-Leu [K14228]
* Tbd_R0019: tRNA-Leu [K14228]
* Tbd_R0028: tRNA-Leu [K14228]
* Tbd_R0034: tRNA-Leu [K14228]
* Tbd_R0047: tRNA-Leu [K14228]
* Tbd_R0049: tRNA-Lys [K14229]
* Tbd_R0042: tRNA-Met [K14230]
* Tbd_R0050: tRNA-Met [K14230]
* Tbd_R0051: tRNA-Met [K14230]
* Tbd_R0001: tRNA-Phe [K14231]
* Tbd_R0018: tRNA-Pro [K14232]
* Tbd_R0022: tRNA-Pro [K14232]
* Tbd_R0027: tRNA-Pro [K14232]
* Tbd_R0025: tRNA-Ser [K14233]
* Tbd_R0029: tRNA-Ser [K14233]
* Tbd_R0030: tRNA-Ser [K14233]
* Tbd_R0007: tRNA-Thr [K14234]
* Tbd_R0036: tRNA-Thr [K14234]
* Tbd_R0043: tRNA-Thr [K14234]
* Tbd_R0008: tRNA-Trp [K14235]
* Tbd_R0005: tRNA-Tyr [K14236]
* Tbd_R0026: tRNA-Val [K14237]
* Tbd_R0033: tRNA-Val [K14237]
* Tbd_R0035: tRNA-Val [K14237]

Compounds on the reference map, across all species:
L-Glutamate; Glycine; L-Alanine; L-Lysine; L-Aspartate; L-Arginine; L-Glutamine; L-Serine; L-Methionine; L-Tryptophan; L-Phenylalanine; L-Tyrosine; L-Cysteine; Tetrahydrofolate; L-Leucine; L-Histidine; L-Proline; L-Asparagine; L-Valine; L-Threonine; 10-Formyltetrahydrofolate; L-Isoleucine; L-Alanyl-tRNA; O-Phospho-L-serine; L-Lysyl-tRNA; L-Leucyl-tRNA; L-Arginyl-tRNA(Arg); Glutaminyl-tRNA; Glycyl-tRNA(Gly); L-Methionyl-tRNA; L-Seryl-tRNA(Ser); L-Valyl-tRNA(Val); L-Prolyl-tRNA(Pro); L-Tyrosyl-tRNA(Tyr); L-Aspartyl-tRNA(Asp); L-Glutamyl-tRNA(Glu); L-Histidyl-tRNA(His); L-Threonyl-tRNA(Thr); L-Cysteinyl-tRNA(Cys); L-Isoleucyl-tRNA(Ile); N-Formylmethionyl-tRNA; L-Asparaginyl-tRNA(Asn); L-Phenylalanyl-tRNA(Phe); L-Tryptophanyl-tRNA(Trp); L-Glutamyl-tRNA(Gln); L-Aspartyl-tRNA(Asn); L-Seryl-tRNA(Sec); L-Selenocysteinyl-tRNA(Sec); L-Pyrrolysine; O-Phosphoseryl-tRNA(Sec); O-Phosphoseryl-tRNA(Cys); L-Pyrrolysyl-tRNA(Pyl)

The pathway described above: Aminoacyl-tRNA biosynthesis - Thiobacillus denitrificans
KEGG pathway tbd00970
Class: Genetic Information Processing > Translation

Related pathways:
* Alanine, aspartate and glutamate metabolism; Glycine, serine and threonine metabolism; Cysteine and methionine metabolism; Valine, leucine and isoleucine biosynthesis; Lysine biosynthesis; Arginine and proline metabolism; Histidine metabolism; Tryptophan metabolism; Phenylalanine, tyrosine and tryptophan biosynthesis
